Protein biosynthesis > ribosome biogenesis > small ribosomal subunit (SSU) > SSU processome > pre-40S ribosomal subunit nuclear assembly > UtpB module
Asparagus officinalis, MapMan bin assignment (PLAZA 5.0)

Identifier: 17.1.3.2.1.3
Parent bin: Protein biosynthesis > ribosome biogenesis > small ribosomal subunit (SSU) > SSU processome > pre-40S ribosomal subunit nuclear assembly
Child terms with annotated genes: Protein biosynthesis > ribosome biogenesis > small ribosomal subunit (SSU) > SSU processome > pre-40S ribosomal subunit nuclear assembly > UtpB module > assembly factor (UTP18) (2); Protein biosynthesis > ribosome biogenesis > small ribosomal subunit (SSU) > SSU processome > pre-40S ribosomal subunit nuclear assembly > UtpB module > assembly factor (UTP21) (2); Protein biosynthesis > ribosome biogenesis > small ribosomal subunit (SSU) > SSU processome > pre-40S ribosomal subunit nuclear assembly > UtpB module > assembly factor (UTP12) (1); Protein biosynthesis > ribosome biogenesis > small ribosomal subunit (SSU) > SSU processome > pre-40S ribosomal subunit nuclear assembly > UtpB module > assembly factor (PWP2/UTP1) (1); Protein biosynthesis > ribosome biogenesis > small ribosomal subunit (SSU) > SSU processome > pre-40S ribosomal subunit nuclear assembly > UtpB module > assembly factor (UTP6) (1)

Protein biosynthesis > ribosome biogenesis > small ribosomal subunit (SSU) > SSU processome > pre-40S ribosomal subunit nuclear assembly > UtpB module > assembly factor (UTP18) (2):
- evm.TU.AsparagusV1_04.1893.V1.1
- evm.TU.AsparagusV1_01.3002.V1.1

Protein biosynthesis > ribosome biogenesis > small ribosomal subunit (SSU) > SSU processome > pre-40S ribosomal subunit nuclear assembly > UtpB module > assembly factor (UTP21) (2):
- evm.TU.AsparagusV1_01.2316.V1.1
- evm.TU.AsparagusV1_05.3308.V1.1

Protein biosynthesis > ribosome biogenesis > small ribosomal subunit (SSU) > SSU processome > pre-40S ribosomal subunit nuclear assembly > UtpB module > assembly factor (UTP12) (1):
- evm.TU.AsparagusV1_09.990.V1.1

Protein biosynthesis > ribosome biogenesis > small ribosomal subunit (SSU) > SSU processome > pre-40S ribosomal subunit nuclear assembly > UtpB module > assembly factor (PWP2/UTP1) (1):
- evm.TU.AsparagusV1_05.3011.V1.1

Protein biosynthesis > ribosome biogenesis > small ribosomal subunit (SSU) > SSU processome > pre-40S ribosomal subunit nuclear assembly > UtpB module > assembly factor (UTP6) (1):
- evm.TU.AsparagusV1_03.1172.V1.1
